Pathway: Nucleocytoplasmic transport - Gossypium hirsutum (upland cotton)
KEGG pathway ghi03013
Organism: Gossypium hirsutum (upland cotton) (Eukaryotes > Plants > Eudicots > Mallow family)
Genes are placed on KEGG's reference pathway by orthology. The organism may not use every step.
Class: Genetic Information Processing > Translation

[Genes]
- 107891174: elongation factor 1-alpha [K03231]
- 107899443: elongation factor 1-alpha [K03231]
- 107899668: elongation factor 1-alpha-like [K03231]
- 107899669: elongation factor 1-alpha-like [K03231]
- 107899670: elongation factor 1-alpha-like [K03231]
- 107905285: elongation factor 1-alpha isoform X1 [K03231]
- 107917986: elongation factor 1-alpha-like [K03231]
- 107922028: elongation factor 1-alpha [K03231]
- 107924550: elongation factor 1-alpha-like [K03231]
- 107926159: elongation factor 1-alpha-like [K03231]
- 107930743: elongation factor 1-alpha-like [K03231]
- 107933680: elongation factor 1-alpha-like [K03231]
- 107934194: elongation factor 1-alpha-like [K03231]
- 107934197: elongation factor 1-alpha-like [K03231]
- 107945710: elongation factor 1-alpha-like [K03231]
- 107948334: elongation factor 1-alpha [K03231]
- 107953215: elongation factor 1-alpha [K03231]
- 107957148: elongation factor 1-alpha isoform X1 [K03231]
- 121230455: elongation factor 1-alpha-like [K03231]
- 121232219: elongation factor 1-alpha [K03231]
- 107901183: GTP-binding nuclear protein Ran-3 [K07936]
- 107901184: GTP-binding nuclear protein Ran-3 [K07936]
- 107909225: GTP-binding nuclear protein Ran-3 [K07936]
- 107962635: GTP-binding nuclear protein Ran-3 [K07936]
- 107962636: GTP-binding nuclear protein Ran-3 [K07936]
- 121204764: GTP-binding nuclear protein Ran-3 [K07936]
- 107921981: nuclear-pore anchor isoform X1 [K09291]
- 107958144: SUMO-conjugating enzyme SCE1 isoform X1 [K10577]
- 107888417: DEAD-box ATP-dependent RNA helicase 15 isoform X1 [K12812; EC 5.6.2.7]
- 107893444: DEAD-box ATP-dependent RNA helicase 15-like [K12812; EC 5.6.2.7]
- 107897262: DEAD-box ATP-dependent RNA helicase 15 isoform X1 [K12812; EC 5.6.2.7]
- 107901605: DEAD-box ATP-dependent RNA helicase 15 isoform X1 [K12812; EC 5.6.2.7]
- 107906884: DEAD-box ATP-dependent RNA helicase 15 isoform X1 [K12812; EC 5.6.2.7]
- 107914165: DEAD-box ATP-dependent RNA helicase 15 [K12812; EC 5.6.2.7]
- 107940048: DEAD-box ATP-dependent RNA helicase 15-like isoform X1 [K12812; EC 5.6.2.7]
- 107948699: DEAD-box ATP-dependent RNA helicase 15 isoform X1 [K12812; EC 5.6.2.7]
- 107958960: DEAD-box ATP-dependent RNA helicase 15 isoform X1 [K12812; EC 5.6.2.7]
- 107962898: DEAD-box ATP-dependent RNA helicase 15 isoform X1 [K12812; EC 5.6.2.7]
- 107906954: uncharacterized protein LOC107906954 [K12875]
- 107941967: uncharacterized protein LOC107941967 [K12875]
- 107950385: apoptotic chromatin condensation inducer in the nucleus [K12875]
- 107950386: apoptotic chromatin condensation inducer in the nucleus [K12875]
- 107951672: apoptotic chromatin condensation inducer in the nucleus [K12875]
- 107951674: apoptotic chromatin condensation inducer in the nucleus-like isoform X1 [K12875]
- 107889297: RNA-binding protein Y14-like [K12876]
- 107891439: RNA-binding protein Y14-like [K12876]
- 107902789: RNA-binding protein Y14-like [K12876]
- 107939456: RNA-binding protein Y14-like [K12876]
- 107945095: RNA-binding protein Y14 [K12876]
- 107959274: RNA-binding protein Y14-like [K12876]
- 107911862: protein mago nashi homolog [K12877]
- 107919903: protein mago nashi homolog [K12877]
- 107923388: protein mago nashi homolog 2 [K12877]
- 107953045: protein mago nashi homolog [K12877]
- 107897015: THO complex subunit 1 isoform X1 [K12878]
- 107927603: THO complex subunit 1 isoform X1 [K12878]
- 107886334: THO complex subunit 2 isoform X1 [K12879]
- 107909965: LOW QUALITY PROTEIN: THO complex subunit 2 [K12879]
- 107903400: THO complex subunit 3 [K12880]
- 107931189: THO complex subunit 3 [K12880]
- 107885929: THO complex subunit 4A [K12881]
- 107922579: THO complex subunit 4D [K12881]
- 107926053: THO complex subunit 4A-like isoform X1 [K12881]
- 107932446: THO complex subunit 4A isoform X1 [K12881]
- 107937016: THO complex subunit 4A [K12881]
- 107937033: THO complex subunit 4D-like [K12881]
- 107938439: THO complex subunit 4A [K12881]
- 107950271: THO complex subunit 4A-like [K12881]
- 107954073: THO complex subunit 4A-like [K12881]
- 107959876: THO complex subunit 4A-like isoform X1 [K12881]
- 121225370: THO complex subunit 4A-like [K12881]
- 107939466: nuclear cap-binding protein subunit 1 [K12882]
- 107945163: nuclear cap-binding protein subunit 1 [K12882]
- 107886794: nuclear cap-binding protein subunit 2 isoform X2 [K12883]
- 107909270: nuclear cap-binding protein subunit 2 isoform X1 [K12883]
- 107900113: eukaryotic initiation factor 4A-3 [K13025; EC 5.6.2.7]
- 107920423: eukaryotic initiation factor 4A-3 [K13025; EC 5.6.2.7]
- 107928882: eukaryotic initiation factor 4A-3 [K13025; EC 5.6.2.7]
- 107937597: eukaryotic initiation factor 4A-3 [K13025; EC 5.6.2.7]
- 107946114: eukaryotic initiation factor 4A-3 [K13025; EC 5.6.2.7]
- 107947377: eukaryotic initiation factor 4A-3 [K13025; EC 5.6.2.7]
- 107958014: pre-mRNA-splicing ATP-dependent RNA helicase prp28-like [K13025; EC 5.6.2.7]
- 107928887: pinin isoform X1 [K13114]
- 107939223: pinin [K13114]
- 107913421: snurportin-1 [K13151]
- 121224270: snurportin-1-like [K13151]
- 107934350: serine/arginine repetitive matrix protein 1 isoform X1 [K13171]
- 107942448: serine/arginine repetitive matrix protein 1 [K13171]
- 107905576: THO complex subunit 5B [K13174]
- 107958125: THO complex subunit 5B [K13174]
- 107895807: THO complex subunit 6 isoform X2 [K13175]
- 107899953: THO complex subunit 6 [K13175]
- 107924564: THO complex subunit 7A [K13176]
- 107950546: THO complex subunit 7A [K13176]
- 107888290: LOW QUALITY PROTEIN: protein HASTY 1 [K14289]
- 107909063: protein EXPORTIN 1A isoform X1 [K14290]
- 107950566: LOW QUALITY PROTEIN: protein EXPORTIN 1A [K14290]
- 121204741: protein EXPORTIN 1A-like isoform X1 [K14290]
- 121219979: protein EXPORTIN 1A-like isoform X1 [K14290]
- 107906990: uncharacterized protein LOC107906990 [K14291]
- 107899582: importin subunit beta-1 [K14293]
- 107907238: nuclear pore complex protein NUP98A isoform X1 [K14297]
- 107950120: nuclear pore complex protein NUP98A-like isoform X1 [K14297]
- 107958446: protein RAE1 isoform X1 [K14298]
- 107947088: protein SEH1 [K14299]
- 121231814: nuclear pore complex protein NUP133-like [K14300]
- 107909833: nuclear pore complex protein NUP54 [K14308]
- 121215363: nuclear pore complex protein NUP35-like [K14313]
- 107916968: uncharacterized protein LOC107916968 [K14315]
- 107897691: RAN GTPase-activating protein 2 [K14319]
- 107914639: RAN GTPase-activating protein 1 [K14319]
- 121220228: RAN GTPase-activating protein 1-like [K14319]
- 107911053: serine/arginine-rich splicing factor SR45 [K14325]
- 121213755: serine/arginine-rich splicing factor SR45-like [K14325]
- 107886389: regulator of nonsense transcripts 1 homolog [K14326; EC 5.6.2.5, 5.6.2.3]
- 107890625: regulator of nonsense transcripts 1 homolog isoform X3 [K14326; EC 5.6.2.5, 5.6.2.3]
- 107896538: regulator of nonsense transcripts 1 homolog isoform X1 [K14326; EC 5.6.2.5, 5.6.2.3]
- 107919919: regulator of nonsense transcripts 1 homolog [K14326; EC 5.6.2.5, 5.6.2.3]
- 107933728: regulator of nonsense transcripts 1 homolog [K14326; EC 5.6.2.5, 5.6.2.3]
- 121215623: regulator of nonsense transcripts 1 homolog [K14326; EC 5.6.2.5, 5.6.2.3]
- 107937348: regulator of nonsense transcripts UPF3 isoform X1 [K14328]
- 107945193: regulator of nonsense transcripts UPF3 isoform X1 [K14328]
- 107888328: importin subunit alpha isoform X1 [K15042]
- 107893934: importin subunit alpha-9 [K15042]
- 107910972: importin subunit alpha isoform X1 [K15042]
- 107917581: importin subunit alpha-1a-like isoform X1 [K15042]
- 107925666: importin subunit alpha-like [K15042]
- 107933237: importin subunit alpha-2 [K15042]
- 107933801: importin subunit alpha-4 [K15042]
- 107936134: importin subunit alpha-2 isoform X1 [K15042]
- 107899509: DEAD-box ATP-dependent RNA helicase 38-like [K18655; EC 5.6.2.7]
- 107931533: DEAD-box ATP-dependent RNA helicase 38 [K18655; EC 5.6.2.7]
- 107931802: DEAD-box ATP-dependent RNA helicase 38 [K18655; EC 5.6.2.7]
- 121222644: DEAD-box ATP-dependent RNA helicase 38-like [K18655; EC 5.6.2.7]
- 107955712: importin-4 isoform X1 [K20221]
- 107944248: importin-5 [K20222]
- 121208480: importin beta-like SAD2 [K20223]
